MapMan bin: Coenzyme metabolism > iron-sulfur cluster assembly machinery > plastidial SUF system > transfer phase > scaffold protein (NFU1/2/3)
Species: Durio zibethinus
Database: MapMan bin assignment (PLAZA 5.0)
Identifier: 7.11.1.2.2
Parent bin: Coenzyme metabolism > iron-sulfur cluster assembly machinery > plastidial SUF system > transfer phase

Genes assigned to this bin (5):
Duzib052G1033 Duzib138G0592 Duzib150G1318 Duzib170G0717 Duzib248G1383
